L-isoleucine biosynthesis in Zygosaccharomyces rouxii

Class: Amino-acid biosynthesis. Proteins placed by automatic annotation (unreviewed entries).

Sub-pathway: 2-oxobutanoate from L-threonine
Step 1 of 1: threonine ammonia-lyase (EC 4.3.1.19). Genes: ZYRO0B02772g (C5DQT2)
  L-threonine = 2-oxobutanoate + NH4(+) [RHEA:22108]

Sub-pathway: L-isoleucine from 2-oxobutanoate
Step 1 of 4: acetolactate synthase (EC 2.2.1.6). Genes: ZYRO0G19954g (C5E1C8)
  2 pyruvate + H(+) = (2S)-2-acetolactate + CO2 [RHEA:25249]
Step 2 of 4: ketol-acid reductoisomerase (NADP(+)) (EC 1.1.1.86); ketol-acid reductoisomerase [NAD(P)(+)] (EC 1.1.1.383). Genes: ZYRO0B08118g (C5DRF8)
  (2R)-2,3-dihydroxy-3-methylbutanoate + NADP(+) = (2S)-2-acetolactate + NADPH + H(+) [RHEA:22068]
  (2R,3R)-2,3-dihydroxy-3-methylpentanoate + NADP(+) = (S)-2-ethyl-2-hydroxy-3-oxobutanoate + NADPH + H(+) [RHEA:13493]
Step 3 of 4: dihydroxy-acid dehydratase (EC 4.2.1.9). Genes: ZYRO0B15356g (C5DSB2), ZYRO0G11638g (C5E0C7)
  (2R)-2,3-dihydroxy-3-methylbutanoate = 3-methyl-2-oxobutanoate + H2O [RHEA:24809]
  (2R,3R)-2,3-dihydroxy-3-methylpentanoate = (S)-3-methyl-2-oxopentanoate + H2O [RHEA:27694]

Not placed at a step:
Other members. Genes: ZYRO0E04994g (C5E4D3)
